One subsystem of EMBL GEMs Sanguibacteroides justesenii OUH 308042, a genome-scale metabolic model of Sanguibacteroides justesenii OUH 308042: 3 reactions and 3 genes.
The model file names no subsystems; reactions are grouped by the subsystem or pathway that their identifiers have in BiGG, VMH, KEGG or MetaCyc, so a group may be only a fragment of its pathway.

reaction | equation | compartment | EC | gene rule | PMID
2-oxoglutarate synthase (rev) | 2-Oxoglutarate + CoA + H+ + Oxidized ferredoxin -> CO2 + Succinyl-CoA + Reduced ferredoxin | cytosol | 1.2.7.3 | - | -
Pyruvate carboxylase | ATP + Bicarbonate + Pyruvate -> ADP + H+ + Oxaloacetate + Phosphate | cytosol | 6.4.1.1 | WP_041502162.1 or WP_041502432.1 | -
Pyruvate dehydrogenase (dihydrolipoamide dehydrogenase) reversible | NAD+ + Dihydrolipoamide -> H+ + NADH + Lipoamide | cytosol | 1.8.1.4 | WP_041503990.1 | -

Genes: WP_041502162.1, WP_041502432.1, WP_041503990.1

Subsystem: TCA cycle